Fatty acid biosynthesis in Sediminihabitans luteus

Class: Lipid metabolism. Proteins placed by automatic annotation (unreviewed entries).

Member: beta-ketoacyl-[acyl-carrier-protein] synthase III (EC 2.3.1.180). Genes: fabH (CLV28_1465, A0A2M9CQ12)
  malonyl-[ACP] + acetyl-CoA + H(+) = 3-oxobutanoyl-[ACP] + CO2 + CoA [RHEA:12080]
Member: beta-ketoacyl-[acyl-carrier-protein] synthase I (EC 2.3.1.41); beta-ketoacyl-[acyl-carrier-protein] synthase II (EC 2.3.1.179). Genes: CLV28_1463 (A0A2M9CQ09)
  a fatty acyl-[ACP] + malonyl-[ACP] + H(+) = a 3-oxoacyl-[ACP] + holo-[ACP] + CO2 [RHEA:22836]
  (9Z)-hexadecenoyl-[ACP] + malonyl-[ACP] + H(+) = 3-oxo-(11Z)-octadecenoyl-[ACP] + holo-[ACP] + CO2 [RHEA:55040]
Other members. Genes: acpP (CLV28_1464, A0A2M9CQ63)
